Clusters of the STRING functional association network
Organism: Felis catus

Allergen, and Small acidic protein: LOC100533977, CSTA, LOC493739, CD1H11orf58, NCAN
Striated Muscle Contraction, and Myosin II complex: MYL6, MYH9, TMOD1, MYLK3, TNNC2, MYBPC3, MYH3, TNNI3, ACTA2, TPM4, MYH6, MYH13, MYH4, MYH1, ACTG2, TPM2, MARF1, MYLPF, MYOZ1, ACTC1, MYL6B, TNNC1, MYL5, M3WUF6_FELCA, MYL9, MYL1, MYBPC1, MYH14, MYL10, MYH10, TCAP, MYL12A, ENSFCAP00000041015, ACTN3, TNNT3, TNNT1, MYH2, GATD1, MYLK4, DES, TPM1, MYL3, MYL7, TNNT2, ACTN2, VIM, ENSFCAP00000051882, LOC109492241, MYL2, MYL4, SMYHC, ACTA1, TNNI1, ENSFCAP00000060955
Striated Muscle Contraction, and Myosin II complex: MYL6, MYH9, TMOD1, MYLK3, TNNC2, MYBPC3, MYH3, TNNI3, ACTA2, TPM4, MYH6, MYH13, MYH4, MYH1, ACTG2, TPM2, MARF1, MYLPF, MYOZ1, ACTC1, MYL6B, TNNC1, MYL5, MYL9, MYL1, MYBPC1, MYH14, MYL10, MYH10, MYL12A, ACTN3, TNNT3, TNNT1, MYH2, MYLK4, TPM1, MYL3, MYL7, TNNT2, ACTN2, ENSFCAP00000051882, MYL2, MYL4, SMYHC, ACTA1, TNNI1, ENSFCAP00000060955
Striated Muscle Contraction: TMOD1, TNNC2, MYBPC3, MYH3, TNNI3, TPM4, MYH6, MYH1, TPM2, MYLPF, MYOZ1, ACTC1, TNNC1, MYL1, MYBPC1, ACTN3, TNNT3, TNNT1, TPM1, MYL3, TNNT2, ACTN2, MYL2, MYL4, ACTA1, TNNI1, ENSFCAP00000060955
Striated Muscle Contraction: TNNC2, MYBPC3, MYH3, TNNI3, MYH6, MYH1, MYLPF, MYOZ1, ACTC1, TNNC1, MYL1, MYBPC1, ACTN3, TNNT3, TNNT1, TPM1, MYL3, TNNT2, ACTN2, MYL2, MYL4, TNNI1
Troponin complex, and Spectrin repeat: TNNC2, MYH3, MYLPF, MYOZ1, TNNC1, MYL1, ACTN3, TNNT3, TNNT1, ACTN2, TNNI1
Troponin complex: TNNC2, TNNC1, TNNT3, TNNT1, TNNI1
Regulation of the force of heart contraction: MYH6, ACTC1, MYL3, MYL2, MYL4
Myosin II complex, and Mesenchyme migration: MYL6, MYH9, MYLK3, ACTA2, MYH13, MYH4, ACTG2, MARF1, MYL6B, MYL5, MYL9, MYH14, MYL10, MYH10, MYL12A, MYLK4, MYL7, SMYHC
Myosin II complex, and Mesenchyme migration: MYL6, MYH9, ACTA2, ACTG2, MARF1, MYL6B, MYL5, MYL9, MYH14, MYH10, MYL12A
Muscle filament sliding, and Myosin heavy chain binding: MYL6, MYH9, MYL6B, MYL9, MYH10, MYL12A
Mixed, incl. Telethonin binding, and Zasp-like motif: MYOZ2, MYPN, CSRP3, NEBL, ANKRD1, PDLIM3
Mixed, incl. Class IX myosin, motor domain, and Positive regulation of axon guidance: LOC101097531, FBXO22, GAS2L3, MYO9A, ENSFCAP00000059490
Mixed, incl. Tropomodulin, and Hsp20/alpha crystallin family: MYOM3, KLHL40, LMOD3, HSPB7, KBTBD13, ASB15, MYMK
Creatine kinase activity, and Creatine metabolic process: CKM, CKMT2, CKB, GATM, GAMT, CKMT1A
Domain of unknown function DUF4749, and Filamentous actin: UNC45B, PDLIM1, PDLIM4, SPECC1L, LDB3, SPECC1, PDLIM7, ARHGAP6, PDLIM5, MYO18B, BNIP2, AKR1E2
Domain of unknown function DUF4749: PDLIM1, PDLIM4, SPECC1L, LDB3, PDLIM5
Mixed, incl. Muscle tendon junction, and Myozenin: NRAP, MYOZ3, MYOM2, DNAJC28, ENSFCAP00000055912, OR1L1
Ubiquitin-conjugating enzyme E2, and Histone H2B ubiquitination: UBA1, RNF20, UBR1, RLIM, C1QTNF12, UBR2, UBE2N, UBE2O, UBE2V1, CDC34, STUB1, UBA7, UBR5, TRIP12, ARIH1, WAC, UBE2A, UBE2D2, UBE2W, UBE2U, UBE2L6, RAD18, UBE2J1, ENSFCAP00000026617, UBE2D3, LOC101093034, UBC, LOC109502223, RNF165, ENSFCAP00000034079, UBE2K, ENSFCAP00000034335, UBE2Q2, UBE2R2, UBE2E1, RNF8, ENSFCAP00000041080, UBE2Q1, UBE2QL1, UBE2L3, SUMO3, UBE2V2, RNF38, ENSFCAP00000049867, UBE2Z, ENSFCAP00000051282, UBE2D1, UBE2H, TMEM189, UBE2G1, RNF44, UBE2B, RNF40, UBOX5, UBA6
Mixed, incl. Calponin/LIMCH1, and Desmoplakin, spectrin-like domain: LMOD1, CALB2, ELK3, SRF, CNN1, SMTN, CALD1, PLEC, CNN2, DST, MYOCD, CNN3, ELK1
Calponin/LIMCH1, and Desmoplakin, spectrin-like domain: CALB2, CNN1, PLEC, CNN2, DST
Ubiquitin-conjugating enzyme E2, and Ubiquitin-activating enzyme E1: UBA1, C1QTNF12, UBE2N, UBE2O, UBE2V1, CDC34, STUB1, UBA7, ARIH1, UBE2W, UBE2L6, UBE2J1, ENSFCAP00000026617, LOC101093034, UBC, LOC109502223, ENSFCAP00000034079, UBE2K, ENSFCAP00000034335, UBE2Q2, UBE2R2, RNF8, ENSFCAP00000041080, UBE2Q1, UBE2QL1, UBE2L3, SUMO3, UBE2V2, RNF38, ENSFCAP00000049867, UBE2Z, ENSFCAP00000051282, UBE2D1, UBE2H, TMEM189, UBE2G1, RNF44, UBA6
Ubiquitin-conjugating enzyme E2, catalytic domain homologues, and Ubiquitin-activating enzyme E1: UBA1, C1QTNF12, UBE2O, UBA7, ARIH1, UBE2W, UBE2L6, UBE2J1, LOC101093034, UBC, UBE2Q2, UBE2R2, UBE2Q1, UBE2QL1, UBE2L3, SUMO3, UBE2Z, UBE2H, UBE2G1, UBA6
Mixed, incl. Calcineurin activates NFAT, and Sarcoplasm: CAMK4, PHKG1, CALML6, CALML4, PHKA1, JPH3, PHKB, PHKG2, NOS3, GATA4, SLC9A4, JPH4, CALM2, M3WQU5_FELCA, CAV2, SLC9A2, NOS1, RYR3, NFATC3, CASQ2, PPP3CB, FKBP3, ASPH, CALML3, LOC101097703, ENSFCAP00000029012, CAMK2G, CAV1, ATP2B4, CASQ1, CAV3, FKBP1A, PHKA2, CNRIP1, PPP3CA, NOS2, CHP1, FKBP1B, PPP3CC, JPH2, CHP2, ENSFCAP00000043586, CAMK2B, NFATC2, HPCA, NFATC4, CALM1, NFATC1, RYR2, WDR92, CALM3, CAMKK1, TESC, CAMKK2, RPS14, TRDN, RYR1, ENSFCAP00000060347, CAMK2D, JPH1
Mixed, incl. Regulation of release of sequestered calcium ion into cytosol by sarcoplasmic reticulum, and Calmodulin-dependent protein kinase activity: CAMK4, PHKG1, CALML6, CALML4, PHKA1, JPH3, PHKB, PHKG2, NOS3, JPH4, CALM2, M3WQU5_FELCA, CAV2, NOS1, RYR3, CASQ2, ASPH, CALML3, LOC101097703, ENSFCAP00000029012, CAMK2G, CAV1, ATP2B4, CASQ1, CAV3, PHKA2, NOS2, FKBP1B, JPH2, ENSFCAP00000043586, CAMK2B, HPCA, CALM1, RYR2, CALM3, CAMKK1, CAMKK2, RPS14, TRDN, RYR1, ENSFCAP00000060347, CAMK2D, JPH1
Mixed, incl. CaMK IV-mediated phosphorylation of CREB, and Phosphorylase kinase complex: CAMK4, PHKG1, CALML6, CALML4, PHKA1, PHKB, PHKG2, NOS3, CALM2, M3WQU5_FELCA, CAV2, NOS1, CALML3, LOC101097703, ENSFCAP00000029012, CAMK2G, CAV1, ATP2B4, CAV3, PHKA2, NOS2, ENSFCAP00000043586, CAMK2B, CALM3, CAMKK1, CAMKK2, RPS14, ENSFCAP00000060347, CAMK2D
Ubiquitin-conjugating enzyme E2: UBA1, C1QTNF12, UBE2O, UBE2W, UBE2J1, LOC101093034, UBE2Q2, UBE2R2, UBE2Q1, UBE2QL1, SUMO3, UBE2Z, UBE2H, UBE2G1, UBA6
Mixed, incl. CaMK IV-mediated phosphorylation of CREB, and Calcium/calmodulin-dependent protein kinase II, association-domain: CAMK4, CALML6, CALML4, NOS3, CALM2, CAV2, NOS1, CALML3, LOC101097703, CAMK2G, CAV1, ATP2B4, CAV3, NOS2, ENSFCAP00000043586, CAMK2B, CALM3, CAMKK1, CAMKK2, RPS14, ENSFCAP00000060347, CAMK2D
Mixed, incl. Calcium/calmodulin-dependent protein kinase II, association-domain, and Caveolin: CALML4, NOS3, CALM2, CAV2, NOS1, CALML3, LOC101097703, CAMK2G, CAV1, ATP2B4, CAV3, NOS2, ENSFCAP00000043586, CAMK2B, CALM3, RPS14, CAMK2D
Calcium/calmodulin-dependent protein kinase II, association-domain, and Positive regulation of ryanodine-sensitive calcium-release channel activity: CALM2, NOS1, CALML3, LOC101097703, CAMK2G, ATP2B4, CAMK2B, CALM3, RPS14, CAMK2D
Calcium/calmodulin-dependent protein kinase II, association-domain, and Positive regulation of ryanodine-sensitive calcium-release channel activity: CALML3, LOC101097703, CAMK2G, CAMK2B, RPS14
Caveolin, and NOSIP mediated eNOS trafficking: NOS3, CAV2, CAV1, CAV3, ENSFCAP00000043586
Ubiquitin activating enzyme activity, and Ubiquitin-conjugating enzyme E2, catalytic domain homologues: UBA1, UBE2O, UBE2W, UBE2J1, LOC101093034, SUMO3, UBE2Z, UBE2H, UBE2G1, UBA6
CaMK IV-mediated phosphorylation of CREB: CAMK4, CALML6, CAMKK1, CAMKK2, ENSFCAP00000060347
Ubiquitin-conjugating enzyme E2, catalytic domain homologues: UBE2O, UBE2W, UBE2J1, LOC101093034, UBE2H
Phosphorylase kinase complex: PHKG1, PHKA1, PHKB, PHKG2, PHKA2
Mixed, incl. Junctophilin, and RyR domain: JPH3, JPH4, RYR3, CASQ2, ASPH, CASQ1, FKBP1B, JPH2, CALM1, RYR2, TRDN, RYR1, JPH1
Calsequestrin, and RyR domain: RYR3, CASQ2, CASQ1, RYR2, TRDN
Calcineurin-mediated signaling, and Positive regulation of sodium:proton antiporter activity: GATA4, SLC9A4, SLC9A2, NFATC3, PPP3CB, FKBP3, FKBP1A, CNRIP1, PPP3CA, CHP1, PPP3CC, CHP2, NFATC2, NFATC4, NFATC1, WDR92, TESC
Calcineurin-mediated signaling, and Transcription factor GATA-4/5/6: GATA4, NFATC3, PPP3CB, FKBP1A, CNRIP1, PPP3CA, PPP3CC, NFATC2, NFATC4, NFATC1, WDR92
